Galactose metabolism in unclassified Veillonellaceae (metagenomic species pangenome msp_0406)
Subsystem of Gut microbiome atlas model msp_0406, a genome-scale metabolic model of unclassified Veillonellaceae (metagenomic species pangenome msp_0406). It holds 20 reactions.
The model file names no subsystems; reactions are grouped by the subsystem or pathway that their identifiers have in BiGG, VMH, KEGG or MetaCyc, so a group may be only a fragment of its pathway.

1. UDPglucose 4-epimerase, EC 5.1.3.2
   UDP-glucose <=> UDP-galactose  (cytosol)

2. UDP-D-galactopyranose furanomutase, EC 5.4.99.9
   UDP-galactose <=> UDP-D-galacto-1,4-furanose  (cytosol)

3. Galactosylglycerol galactohydrolase, EC 3.2.1.22
   H2O + Galactosylglycerol => Glycerol + Galactose  (cytosol)

4. D-Galactose:NAD+ 1-oxidoreductase, EC 1.1.1.21
   NADH + H+ + Galactose <=> NAD + Dulcose  (cytosol)

5. D-Galactose:NADP+ 1-oxidoreductase, EC 1.1.1.21
   NADPH + H+ + Galactose <=> NADP + Dulcose  (cytosol)

6. 1-alpha-D-Galactosyl-myo-inositol galactohydrolase, EC 3.2.1.22
   H2O + Galactinol => Galactose + L-Inositol  (cytosol)

7. Epimelibiose galactohydrolase, EC 3.2.1.22
   H2O + Epimelibiose => Galactose + D-Mannose  (cytosol)

8. Melibiitol galactohydrolase, EC 3.2.1.22
   H2O + Melibiitol => Galactose + Sorbitol  (cytosol)

9. ATP:D-tagatose-6-phosphate 1-phosphotransferase, EC 2.7.1.11, 2.7.1.144, 2.7.1.145, 2.7.1.56
   ATP + D-Tagatose 6-phosphate => ADP + D-Tagatose 1,6-biphosphate  (cytosol)

10. D-Tagatose 1,6-bisphosphate triosephosphate lyase, EC 4.1.2.40
   D-Tagatose 1,6-biphosphate <=> Glycerone-phosphate + Glyceraldehyde3-phosphate  (cytosol)

11. 2-Dehydro-3-deoxy-D-galactonate-6-phosphate, EC 4.1.2.21
   2-Dehydro-3-deoxy-D-galactonate 6-phosphate <=> Pyruvate + Glyceraldehyde3-phosphate  (cytosol)

12. ITP:D-Tagatose 6-phosphate 1-phosphotransferase, EC 2.7.1.11
   ITP + D-Tagatose 6-phosphate <=> IDP + D-Tagatose 1,6-biphosphate  (cytosol)

13. CTP:D-Tagatose 6-phosphate 1-phosphotransferase, EC 2.7.1.11
   CTP + D-Tagatose 6-phosphate => CDP + D-Tagatose 1,6-biphosphate  (cytosol)

14. UTP:D-Tagatose 6-phosphate 1-phosphotransferase, EC 2.7.1.11
   UTP + D-Tagatose 6-phosphate => UDP + D-Tagatose 1,6-biphosphate  (cytosol)

15. ATP:2-dehydro-3-deoxy-galactonokinase, EC 2.7.1.58
   ATP + 2-Dehydro-3-deoxy-D-galactonate => ADP + 2-Dehydro-3-deoxy-D-galactonate 6-phosphate  (cytosol)

16. a-galactosidase (stachyose), EC 3.2.1.22
   H2O + Stachyose => Galactose + Melitose  (cytosol)

17. Raffinose galactohydrolase, EC 3.2.1.22
   H2O + Melitose => Sucrose + Galactose  (cytosol)

18. alpha-D-Glucoside glucohydrolase, EC 3.2.1.20, 3.2.1.26, 3.2.1.48
   H2O + Sucrose => D-Glucose + D-Fructose  (cytosol)

19. rxn03838, EC 3.2.1.22
   H2O + Manninotriose => Galactose + Melibiose  (cytosol)

20. alpha-D-Glucoside glucohydrolase, EC 3.2.1.20, 3.2.1.22
   H2O + Melibiose => D-Glucose + Galactose  (cytosol)